# Nitrogen metabolism - Cellulophaga algicola
KEGG pathway cao00910
Organism: Cellulophaga algicola (Prokaryotes > Bacteria > Bacteroidota > Cellulophaga)
Derived from the reference map by orthology, which does not show that the pathway is active here.
Class: Metabolism > Energy metabolism

Dissimilatory nitrate reduction, nitrate => ammonia (module M00530, complete in this genome):
(1) Nitrate => Nitrite. Nitrite + Acceptor + H2O <=> Nitrate + Reduced acceptor (R00798, EC 1.7.99.-). Catalysed by nitrate reductase (cytochrome): Celal_3545; nitrate reductase (cytochrome), electron transfer subunit: Celal_3544. Alternatively: 2 Ferrocytochrome + Nitrate <=> 2 Ferricytochrome + Nitrite + H2O (R03071, EC 1.9.6.1). Catalysed by nitrate reductase (cytochrome): Celal_3545.
(2) Nitrite => Ammonia. Ammonia + 3 NAD+ + 2 H2O <=> Nitrite + 3 NADH + 3 H+ (R00787, EC 1.7.1.15). Catalysed by nitrite reductase (NADH) large subunit: Celal_1364; nitrite reductase (NADH) small subunit: Celal_1365.

Denitrification, nitrate => nitrogen (module M00529, partly present):
(1) Nitrate <=> Nitrite. Reaction R00798 (Celal_3545, Celal_3544), as in step 1 of module M00530.
Alternative to step 1: Nitrate => Nitrite. Reaction R03071 (Celal_3545), as in step 1 of module M00530.
(2) Nitrite => Nitric oxide. Reaction R00783 or R00785. No gene is listed for this step.
(3) Nitric oxide => Nitrous oxide. 2 Nitric oxide + 2 Ferrocytochrome c + 2 H+ <=> Nitrous oxide + 2 Ferricytochrome c + H2O (R00294, EC 1.7.2.5). Catalysed by nitric oxide reductase subunit B: Celal_3930.
(4) Nitrous oxide => Nitrogen. Nitrogen + 2 Ferricytochrome c + H2O <=> Nitrous oxide + 2 Ferrocytochrome c + 2 H+ (R02804, EC 1.7.2.4). Catalysed by nitrous-oxide reductase: Celal_3154.

Further reactions:
Nitrate => Nitrite. Nitrite + H2O + 2 Oxidized ferredoxin <=> Nitrate + 2 Reduced ferredoxin (R00791, EC 1.7.7.2). Catalysed by ferredoxin-nitrate reductase: Celal_1354.
Ammonia => L-Glutamine. ATP + L-Glutamate + Ammonia <=> ADP + Orthophosphate + L-Glutamine (R00253, EC 6.3.1.2). Catalysed by glutamine synthetase: Celal_0404, Celal_0405.
L-Glutamate <=> Ammonia. L-Glutamate + NAD+ + H2O <=> 2-Oxoglutarate + Ammonia + NADH + H+ (R00243, EC 1.4.1.3). Catalysed by glutamate dehydrogenase (NAD(P)+): Celal_0994.
L-Glutamate <=> Ammonia. L-Glutamate + NADP+ + H2O <=> 2-Oxoglutarate + Ammonia + NADPH + H+ (R00248, EC 1.4.1.13, 1.4.1.3, 1.4.1.4). Catalysed by glutamate dehydrogenase (NAD(P)+): Celal_0994; glutamate dehydrogenase (NADP+): Celal_1207; glutamate synthase (NADPH) large chain: Celal_0768; glutamate synthase (NADPH) small chain: Celal_0769.
L-Glutamine => L-Glutamate. 2 L-Glutamate + NADP+ <=> L-Glutamine + 2-Oxoglutarate + NADPH + H+ (R00114, EC 1.4.1.13). Catalysed by glutamate synthase (NADPH) large chain: Celal_0768; glutamate synthase (NADPH) small chain: Celal_0769.
CO2 => HCO3-. HCO3- + H+ <=> CO2 + H2O (R10092, EC 4.2.1.1). Catalysed by carbonic anhydrase: Celal_1251, Celal_1252.
2-Nitropropane => Nitrite. Ethylnitronate + Oxygen + Reduced FMN <=> Acetaldehyde + Nitrite + FMN + H2O (R00025, EC 1.13.12.16). Catalysed by nitronate monooxygenase: Celal_1214.
Nitrile => Ammonia. Nitrile + 2 H2O <=> Carboxylate + Ammonia (R00540, EC 3.5.5.1). Catalysed by nitrilase: Celal_0969.

Other genes on the map:
Celal_1362: major facilitator superfamily MFS_1 [K02575]

Modules complete in this genome:
Dissimilatory nitrate reduction, nitrate => ammonia (M00530)
